Melanoma - Neomonachus schauinslandi (Hawaiian monk seal)
KEGG pathway nsu05218
Organism: Neomonachus schauinslandi (Hawaiian monk seal) (Eukaryotes > Animals > Mammals > Carnivora)
Projected from a reference pathway through KEGG orthologs, so not all of it need apply to this organism.
Class: Human Diseases > Cancer: specific types

Interactions and regulation (reference wiring, genes placed by orthology):
  BRAF activates MAP2K1/MAP2K2 by phosphorylation.
  MAP2K1/MAP2K2 activates MAPK1/MAPK3 by phosphorylation.
  MAPK1/MAPK3 induces expression of CCND1 and CDK4.
  EGF group (EGF, FGF1, FGF2, FGF9, FGF4, FGF3, FGF16, FGF6, FGF7, FGF20, FGF10, FGF18, FGF17, FGF8, FGF5, FGF22, FGF19, FGF21, FGF23, PDGFA, PDGFB, PDGFD, PDGFC, IGF1, HGF) activates EGFR group (EGFR, FGFR1, PDGFRA, IGF1R, PDGFRB, MET).
  EGFR group activates HRAS group (HRAS, KRAS, NRAS, 123323805 [HRAS]).
  HRAS group activates BRAF/RAF1/ARAF and PIK3CB group (PIK3CB, PIK3CD, PIK3CA, PIK3R2, PIK3R1, 110575009 [PIK3R1_2_3]).
  PIK3CB group activates AKT1/AKT3/AKT2 via Phosphatidylinositol-3,4,5-trisphosphate.
  AKT1/AKT3/AKT2 inhibits BAD.
  BRAF/RAF1/ARAF activates MAP2K1/MAP2K2 by phosphorylation.
  110572649 [CDKN2A] has lost its interaction with MDM2.
  MDM2 inhibits TP53.
  TP53 induces expression of CDKN1A.
  CDKN1A inhibits the complex of CDK4/CDK6 + CCND1.
  The complex of CDK4/CDK6 + CCND1 phosphorylates RB1.
  NRAS activates BRAF/RAF1/ARAF and PIK3CB group.
  110572649 [CDKN2A] has lost its interaction with the complex of CDK4/CDK6 + CCND1.
  TP53 has lost its interaction with CDKN1A, GADD45A/GADD45G/GADD45B, BAX, BAK1, DDB2 and POLK.
  E2F1/E2F2/E2F3 dissociates from RB1.

Genes:
  PIK3CB (110570825): phosphatidylinositol 4,5-bisphosphate 3-kinase catalytic subunit beta isoform [K00922; EC 2.7.1.153]
  PIK3CD (110575119): phosphatidylinositol 4,5-bisphosphate 3-kinase catalytic subunit delta isoform isoform X1 [K00922; EC 2.7.1.153]
  PIK3CA (110582352): phosphatidylinositol 4,5-bisphosphate 3-kinase catalytic subunit alpha isoform [K00922; EC 2.7.1.153]
  CDK4 (110577858): cyclin-dependent kinase 4 [K02089; EC 2.7.11.22]
  CDK6 (110579972): cyclin-dependent kinase 6 [K02091; EC 2.7.11.22]
  BAD (110575945): bcl2-associated agonist of cell death isoform X1 [K02158]
  BAX (110572854): apoptosis regulator BAX isoform X3 [K02159]
  PIK3R2 (110574558): phosphatidylinositol 3-kinase regulatory subunit beta isoform X1 [K02649]
  110575009: phosphoinositide-3-kinase regulatory subunit alpha/beta/delta [K02649]
  PIK3R1 (110591287): phosphatidylinositol 3-kinase regulatory subunit alpha isoform X1 [K02649]
  HRAS (110582206): GTPase HRas isoform X1 [K02833]
  123323805: GTPase HRas-like [K02833]
  POLK (110587463): DNA polymerase kappa isoform X1 [K03511; EC 2.7.7.7]
  EGF (110575510): pro-epidermal growth factor isoform X1 [K04357]
  FGF9 (110570244): fibroblast growth factor 9 [K04358]
  FGF4 (110576064): fibroblast growth factor 4 [K04358]
  FGF3 (110576213): fibroblast growth factor 3 [K04358]
  FGF16 (110578384): fibroblast growth factor 16 [K04358]
  FGF6 (110581035): fibroblast growth factor 6 [K04358]
  FGF7 (110583827): fibroblast growth factor 7 isoform X1 [K04358]
  FGF20 (110584236): fibroblast growth factor 20 [K04358]
  FGF10 (110586488): fibroblast growth factor 10 [K04358]
  FGF18 (110588038): fibroblast growth factor 18 [K04358]
  FGF17 (110588591): fibroblast growth factor 17 isoform X1 [K04358]
  FGF8 (110589506): LOW QUALITY PROTEIN: fibroblast growth factor 8 [K04358]
  FGF5 (110591486): fibroblast growth factor 5 isoform X1 [K04358]
  FGF22 (110593959): fibroblast growth factor 22 isoform X2 [K04358]
  PDGFA (110571958): platelet-derived growth factor subunit A isoform X1 [K04359]
  EGFR (110592687): epidermal growth factor receptor isoform X1 [K04361; EC 2.7.10.1]
  FGFR1 (110573154): fibroblast growth factor receptor 1 isoform X2 [K04362; EC 2.7.10.1]
  PDGFRA (110590873): platelet-derived growth factor receptor alpha [K04363; EC 2.7.10.1]
  BRAF (110582758): serine/threonine-protein kinase B-raf isoform X1 [K04365; EC 2.7.11.1]
  RAF1 (110584928): RAF proto-oncogene serine/threonine-protein kinase isoform X2 [K04366; EC 2.7.11.1]
  MAP2K1 (110584045): dual specificity mitogen-activated protein kinase kinase 1 [K04368; EC 2.7.12.2]
  MAP2K2 (110593734): dual specificity mitogen-activated protein kinase kinase 2 [K04369; EC 2.7.12.2]
  MAPK1 (110578336): mitogen-activated protein kinase 1 isoform X1 [K04371; EC 2.7.11.24]
  MAPK3 (110589825): mitogen-activated protein kinase 3 [K04371; EC 2.7.11.24]
  GADD45A (110571814): growth arrest and DNA damage-inducible protein GADD45 alpha isoform X1 [K04402]
  GADD45G (110584301): growth arrest and DNA damage-inducible protein GADD45 gamma isoform X1 [K04402]
  GADD45B (110593844): growth arrest and DNA damage-inducible protein GADD45 beta isoform X2 [K04402]
  TP53 (110584444): cellular tumor antigen p53 [K04451]
  AKT1 (110571694): RAC-alpha serine/threonine-protein kinase [K04456; EC 2.7.11.1]
  AKT3 (110574156): RAC-gamma serine/threonine-protein kinase [K04456; EC 2.7.11.1]
  AKT2 (110590250): RAC-beta serine/threonine-protein kinase [K04456; EC 2.7.11.1]
  CCND1 (110576391): G1/S-specific cyclin-D1 [K04503]
  IGF1R (110572370): insulin-like growth factor 1 receptor [K05087; EC 2.7.10.1]
  PDGFRB (110586749): platelet-derived growth factor receptor beta isoform X1 [K05089; EC 2.7.10.1]
  MET (110588887): hepatocyte growth factor receptor [K05099; EC 2.7.10.1]
  PDGFD (110586385): platelet-derived growth factor D isoform X1 [K05450]
  PDGFC (110588527): platelet-derived growth factor C [K05450]
  IGF1 (110578055): insulin-like growth factor I isoform X1 [K05459]
  HGF (110580160): hepatocyte growth factor isoform X1 [K05460]
  110593709: LOW QUALITY PROTEIN: cadherin-1-like [K05689]
  CDH1 (110594235): LOW QUALITY PROTEIN: cadherin-1 [K05689]
  RB1 (110579773): retinoblastoma-associated protein [K06618]
  E2F3 (110586656): transcription factor E2F3 isoform X1 [K06620]
  110572649: cyclin-dependent kinase inhibitor 2A-like [K06621]
  CDKN1A (110575681): cyclin-dependent kinase inhibitor 1 isoform X2 [K06625]
  MDM2 (110570608): E3 ubiquitin-protein ligase Mdm2 [K06643; EC 2.3.2.27]
  KRAS (110580861): GTPase KRas isoform X1 [K07827]
  NRAS (110580342): GTPase NRas [K07828]
  ARAF (110571460): serine/threonine-protein kinase A-Raf isoform X1 [K08845; EC 2.7.11.1]
  E2F2 (110574749): transcription factor E2F2 [K09389]
  MITF (110584799): microphthalmia-associated transcription factor isoform X4 [K09455]
  DDB2 (110575769): DNA damage-binding protein 2 isoform X1 [K10140]
  BAK1 (110575593): bcl-2 homologous antagonist/killer [K14021]
  PDGFB (110578163): platelet-derived growth factor subunit B isoform X1 [K17386]
  E2F1 (110579642): LOW QUALITY PROTEIN: transcription factor E2F1 [K17454]
  FGF1 (110590990): fibroblast growth factor 1 isoform X1 [K18496]
  FGF2 (110573062): LOW QUALITY PROTEIN: fibroblast growth factor 2 [K18497]
  FGF23 (110581002): fibroblast growth factor 23 [K22428]
  FGF21 (110572846): LOW QUALITY PROTEIN: fibroblast growth factor 21 [K22429]
  FGF19 (110576212): fibroblast growth factor 19 [K22603]
